L-serine biosynthesis in Hyunsoonleella pacifica

Class: Amino-acid biosynthesis. Proteins placed by automatic annotation (unreviewed entries).

Sub-pathway: L-serine from 3-phospho-D-glycerate
Step 2 of 3: phosphoserine transaminase (EC 2.6.1.52). Genes: serC (EYD46_03585, A0A4Q9FT93)
  O-phospho-L-serine + 2-oxoglutarate = 3-phosphooxypyruvate + L-glutamate [RHEA:14329]
  4-(phosphooxy)-L-threonine + 2-oxoglutarate = (R)-3-hydroxy-2-oxo-4-phosphooxybutanoate + L-glutamate [RHEA:16573]
